Organism: Cucumis sativus L.
Source: MapMan bin assignment (PLAZA 5.0)

U11 small nuclear ribonucleoprotein particle (4):
CsaV3_1G044530, CsaV3_1G044890, CsaV3_3G008530, CsaV3_3G015860

Small nuclear ribonucleoprotein particle (21):
CsaV3_1G037970, CsaV3_2G020860, CsaV3_2G021160, CsaV3_4G036990, CsaV3_4G037990, CsaV3_6G010080, CsaV3_UNG009110, CsaV3_UNG038200, CsaV3_UNG042220, CsaV3_UNG044270, CsaV3_UNG073590, CsaV3_UNG077600, CsaV3_UNG081620, CsaV3_UNG082620, CsaV3_UNG096720, CsaV3_UNG134030, CsaV3_UNG136030, CsaV3_UNG175360, CsaV3_UNG185410, CsaV3_UNG202600, CsaV3_UNG219500

Factor (1):
CsaV3_3G006640

Factor (1):
CsaV3_2G024710

MapMan bin: RNA processing > pre-mRNA splicing > U12-type-intron-specific minor spliceosome
Identifier: 16.2.4
Parent bin: RNA processing > pre-mRNA splicing
Child terms with annotated genes: RNA processing > pre-mRNA splicing > U12-type-intron-specific minor spliceosome > U11 small nuclear ribonucleoprotein particle (snRNP) (4); RNA processing > pre-mRNA splicing > U12-type-intron-specific minor spliceosome > U11/U12 small nuclear ribonucleoprotein particle (snRNP) (21); RNA processing > pre-mRNA splicing > U12-type-intron-specific minor spliceosome > splicing factor (RGH3) (1); RNA processing > pre-mRNA splicing > U12-type-intron-specific minor spliceosome > splicing factor (RBM48) (1)
